Pathway: Methane metabolism - Azorhizobium caulinodans
KEGG pathway azc00680
Organism: Azorhizobium caulinodans (Prokaryotes > Bacteria > Alphaproteobacteria > Azorhizobium)
Projected from a reference pathway through KEGG orthologs, so not all of it need apply to this organism.
Class: Metabolism > Energy metabolism

Methane is metabolized principally by methanotrophs and methanogens in the global carbon cycle. Methanotrophs consume methane as the only source of carbon, while methanogens produce methane as a metabolic byproduct. Methylotrophs, which are microorganisms that can obtain energy for growth by oxidizing one-carbon compounds, such as methanol and methane, are situated between methanotrophs and methanogens. Methanogens can obtain energy for growth by converting a limited number of substrates to methane under anaerobic conditions. Three types of methanogenic pathways are known: CO2 to methane, methanol to methane, and acetate to methane. Methanogens use 2-mercaptoethanesulfonate (CoM; coenzyme M) as the terminal methyl carrier in methanogenesis and have four enzymes for CoM biosynthesis. Coenzyme B-Coenzyme M heterodisulfide reductase (Hdr), requiring for the final reaction steps of methanogenic pathway, is divided into two types: cytoplasmic HdrABC in most methanogens and membrane-bound HdrED in Methanosarcina species. In methanotrophs and methyltrophs methane is oxidized to form formaldehyde, which is at the diverging point for further oxidation to CO2 for energy source and assimilation for biosynthesis. There are three pathways that convert formaldehyde to C2 or C3 compounds: serine pathway, ribulose monophosphate pathway, and xylulose monophosphate pathway. The first two pathways are found in prokaryotes and the third is found in yeast. As a special case of methylotrophs, various amines can be used as carbon sources in trimethylamine metabolism.

## Serine biosynthesis, glycerate-3P => serine (module M00020, complete in this genome)
(1) 3-Phospho-D-glycerate => 3-Phosphonooxypyruvate. 3-Phospho-D-glycerate + NAD+ <=> 3-Phosphonooxypyruvate + NADH + H+ (R01513, EC 1.1.1.95). Catalysed by D-3-phosphoglycerate dehydrogenase / 2-oxoglutarate reductase: AZC_0985, AZC_0179, AZC_0758, AZC_3025.
(2) 3-Phosphonooxypyruvate => O-Phospho-L-serine. O-Phospho-L-serine + 2-Oxoglutarate <=> 3-Phosphonooxypyruvate + L-Glutamate (R04173, EC 2.6.1.52). Catalysed by phosphoserine aminotransferase: AZC_0984.
(3) O-Phospho-L-serine => L-Serine. O-Phospho-L-serine + H2O <=> L-Serine + Orthophosphate (R00582, EC 3.1.3.3). Catalysed by phosphoserine phosphatase: serB (AZC_2574).

## Formaldehyde assimilation, serine pathway (module M00346, partly present)
(1) Glycine => L-Serine. 5,10-Methylenetetrahydrofolate + Glycine + H2O <=> Tetrahydrofolate + L-Serine (R00945, EC 2.1.2.1). Catalysed by glycine hydroxymethyltransferase: AZC_1261, AZC_3051.
(2) L-Serine => Hydroxypyruvate. Reaction R00588. No gene is listed for this step.
(3) Hydroxypyruvate => D-Glycerate. Reaction R01388. No gene is listed for this step.
(4) D-Glycerate => 2-Phospho-D-glycerate. D-Glycerate + ATP <=> 2-Phospho-D-glycerate + ADP (R08572, EC 2.7.1.165). Catalysed by glycerate 2-kinase: AZC_0324.
(5) 2-Phospho-D-glycerate <=> Phosphoenolpyruvate. 2-Phospho-D-glycerate <=> Phosphoenolpyruvate + H2O (R00658, EC 4.2.1.11). Catalysed by enolase 1/2/3: AZC_3061.
(6) Phosphoenolpyruvate => Oxaloacetate. Orthophosphate + Oxaloacetate <=> H2O + Phosphoenolpyruvate + CO2 (R00345, EC 4.1.1.31). Catalysed by phosphoenolpyruvate carboxylase: AZC_4669.
(7) Oxaloacetate => (S)-Malate. (S)-Malate + NAD+ <=> Oxaloacetate + NADH + H+ (R00342, EC 1.1.1.37). Catalysed by malate dehydrogenase: AZC_4016, AZC_4186.
(8) (S)-Malate => L-Malyl-CoA. Reaction R01256. No gene is listed for this step.
(9) L-Malyl-CoA => Glyoxylate. L-Malyl-CoA <=> Acetyl-CoA + Glyoxylate (R00473, EC 4.1.3.24). Catalysed by malyl-CoA/(S)-citramalyl-CoA lyase: AZC_1227.
(10) Glyoxylate => Glycine. Reaction R00588. No gene is listed for this step.

## Formaldehyde assimilation, xylulose monophosphate pathway (module M00344, partly present)
(1) Formaldehyde => Glycerone. Reaction R01440. No gene is listed for this step.
(2) Glycerone => Glycerone phosphate. ATP + Glycerone <=> ADP + Glycerone phosphate (R01011, EC 2.7.1.29). Catalysed by triose/dihydroxyacetone kinase / FAD-AMP lyase (cyclizing): AZC_4706.
(3) Glycerone phosphate <=> D-Fructose 1,6-bisphosphate. D-Fructose 1,6-bisphosphate <=> Glycerone phosphate + D-Glyceraldehyde 3-phosphate (R01068, EC 4.1.2.13). Catalysed by fructose-bisphosphate aldolase, class I: AZC_0501.
(4) D-Fructose 1,6-bisphosphate => D-Fructose 6-phosphate. D-Fructose 1,6-bisphosphate + H2O <=> D-Fructose 6-phosphate + Orthophosphate (R00762, EC 3.1.3.11). Catalysed by fructose-1,6-bisphosphatase I: AZC_1811; fructose-1,6-bisphosphatase II / sedoheptulose-1,7-bisphosphatase: AZC_1849.

## Further reactions
- Acetate <=> Acetyl phosphate. ATP + Acetate <=> ADP + Acetyl phosphate (R00315, EC 2.7.2.1). Catalysed by acetate kinase: AZC_0190, AZC_2421.
- Acetyl phosphate <=> Acetyl-CoA. Acetyl-CoA + Orthophosphate <=> CoA + Acetyl phosphate (R00230, EC 2.3.1.8). Catalysed by phosphate acetyltransferase: AZC_2420.
- Acetate <=> Acetyl-CoA. ATP + Acetate + CoA <=> AMP + Diphosphate + Acetyl-CoA (R00235, EC 6.2.1.1). Catalysed by acetyl-CoA synthetase: AZC_0301, AZC_1809, AZC_0549.
- (2R)-3-Sulfolactate => 3-Sulfopyruvate. (2R)-3-Sulfolactate + NAD+ <=> 3-Sulfopyruvate + NADH + H+ (R07136, EC 1.1.1.37). Catalysed by malate dehydrogenase: AZC_4016, AZC_4186.
- L-Serine => 5,10-Methylenetetrahydromethanopterin. L-Serine + 5,6,7,8-Tetrahydromethanopterin <=> 5,10-Methylenetetrahydromethanopterin + Glycine + H2O (R09099, EC 2.1.2.1). Catalysed by glycine hydroxymethyltransferase: AZC_1261, AZC_3051.
- 2-Phospho-D-glycerate <=> 3-Phospho-D-glycerate (R01518, EC 5.4.2.11). Catalysed by 2,3-bisphosphoglycerate-dependent phosphoglycerate mutase: AZC_0156.
- Formate => CO2. Formate + NAD+ <=> H+ + CO2 + NADH (R00519, EC 1.17.1.9). Catalysed by formate dehydrogenase major subunit: AZC_3454, AZC_1159, AZC_1160; formate dehydrogenase iron-sulfur subunit: AZC_1158, AZC_3453; formate dehydrogenase subunit delta: AZC_3456; formate dehydrogenase subunit gamma: AZC_3452, AZC_1157.
- S-(Hydroxymethyl)glutathione => S-Formylglutathione. S-(Hydroxymethyl)glutathione + NAD+ <=> S-Formylglutathione + NADH + H+ (R06983, EC 1.1.1.284). Catalysed by S-(hydroxymethyl)glutathione dehydrogenase / alcohol dehydrogenase: AZC_0105.
- S-Formylglutathione => Formate. S-Formylglutathione + H2O <=> Formate + Glutathione (R00527, EC 3.1.2.12). Catalysed by S-formylglutathione hydrolase: AZC_0104.
- 5,6,7,8-Tetrahydromethanopterin + Formaldehyde => 5,10-Methylenetetrahydromethanopterin. 5,6,7,8-Tetrahydromethanopterin + Formaldehyde <=> 5,10-Methylenetetrahydromethanopterin + H2O (R08058, EC 4.2.1.147). Catalysed by 5,6,7,8-tetrahydromethanopterin hydro-lyase: AZC_0890.
- Methylamine => N-Methyl-L-glutamate. Methylamine + L-Glutamate <=> Ammonia + N-Methyl-L-glutamate (R01586, EC 2.1.1.21). Catalysed by methylamine---glutamate N-methyltransferase subunit A: AZC_1502; methylamine---glutamate N-methyltransferase subunit B: AZC_1501; methylamine---glutamate N-methyltransferase subunit C: AZC_1500.
- N-Methyl-L-glutamate => Formaldehyde. N-Methyl-L-glutamate + Acceptor + H2O <=> L-Glutamate + Formaldehyde + Reduced acceptor (R00609, EC 1.5.99.5). Catalysed by methylglutamate dehydrogenase subunit A: AZC_1496; methylglutamate dehydrogenase subunit B: AZC_1495; methylglutamate dehydrogenase subunit C: AZC_1494; methylglutamate dehydrogenase subunit D: AZC_1493.
- Trimethylamine => Trimethylamine N-oxide. Trimethylamine + NADPH + H+ + Oxygen <=> Trimethylamine N-oxide + NADP+ + H2O (R05623, EC 1.14.13.148). Catalysed by trimethylamine monooxygenase: AZC_1374.

## Compounds on the reference map, across all species
CO2; Pyruvate; Acetyl-CoA; Acetate; Oxaloacetate; Glycine; Glyoxylate; Formate; L-Serine; Formaldehyde; Phosphoenolpyruvate; L-Tyrosine; D-Fructose 6-phosphate; Tetrahydrofolate; Glycerone phosphate; D-Glyceraldehyde 3-phosphate; Methanol; 5,10-Methylenetetrahydrofolate; (S)-Malate; Hydroxypyruvate; Glycerone; 3-Phospho-D-glycerate; D-Ribulose 5-phosphate; Methylamine; Acetyl phosphate; D-Xylulose 5-phosphate; CO; D-Glycerate; 2-Oxoadipate; D-Fructose 1,6-bisphosphate; Tyramine; Dimethylamine; Trimethylamine; Sulfoacetaldehyde; 2-Phospho-D-glycerate; Methanofuran; Coenzyme F420; Formylmethanofuran; O-Phospho-L-serine; S-Formylglutathione; N-Methyl-L-glutamate; Reduced coenzyme F420; Trimethylamine N-oxide; 5,6,7,8-Tetrahydromethanopterin; 5-Formyl-5,6,7,8-tetrahydromethanopterin; Methane; 3-Phosphonooxypyruvate; Coenzyme M; 2-(Methylthio)ethanesulfonate; 5,10-Methenyltetrahydromethanopterin; L-Malyl-CoA; 5,10-Methylenetetrahydromethanopterin; 5-Methyl-5,6,7,8-tetrahydromethanopterin; Coenzyme B; 5-Amino-6-(1-D-ribitylamino)uracil; Coenzyme M 7-mercaptoheptanoylthreonine-phosphate heterodisulfide; 3-Sulfopyruvate; D-arabino-Hex-3-ulose 6-phosphate; (2R)-O-Phospho-3-sulfolactate; (2R)-3-Sulfolactate; S-(Hydroxymethyl)glutathione; (R)-(Homo)2-citrate; 2-Oxopimelate; 2-Oxosuberate; 7-Oxoheptanoic acid; 7-Mercaptoheptanoic acid; 7-Mercaptoheptanoylthreonine; (-)-threo-Iso(homo)2-citrate; (R)-(Homo)3-citrate; (-)-threo-Iso(homo)3-citrate; 5-Methyl-H4SPT; Tetrahydrosarcinapterin; Coenzyme F420-3; Coenzyme F420-1; Coenzyme F420-0; 7,8-Didemethyl-8-hydroxy-5-deazariboflavin; (2S)-Lactyl-2-diphospho-5'-guanosine; (2S)-2-Phospholactate; cis-(Homo)2-aconitate; cis-(Homo)3-aconitate; gamma-Glutamyltyramine; (5-Formylfuran-3-yl)methyl phosphate; [5-(Aminomethyl)furan-3-yl]methyl phosphate; [5-(Aminomethyl)furan-3-yl]methyl diphosphate; (4-{4-[2-(gamma-L-Glutamylamino)ethyl]phenoxymethyl}furan-2-yl)methanamine; 5-Amino-5-(4-hydroxybenzyl)-6-(D-ribitylimino)-5,6-dihydrouracil; Dehydro coenzyme F420-0; Enolpyruvoyl-2-diphospho-5'-guanosine

## Modules complete in this genome
- Serine biosynthesis, glycerate-3P => serine (M00020)

## Related pathways
- Glycolysis / Gluconeogenesis; Pentose phosphate pathway; Glycine, serine and threonine metabolism; Lysine biosynthesis; Glyoxylate and dicarboxylate metabolism; Riboflavin metabolism; Folate biosynthesis; Nitrogen metabolism; Sulfur metabolism
